Organism: Marvinbryantia formatexigens DSM 14469, genome GCF_025148285.1 (Clostridia); 33 of 33 orthologous groups of one pathway present.

- RplA, Ribosomal protein L1 (COG0081): NQ534_RS05375 (WP_006862841.1, 230 aa)
- RplB, Ribosomal protein L2 (COG0090): NQ534_RS15805 (WP_040783885.1, 281 aa)
- RplC, Ribosomal protein L3 (COG0087): NQ534_RS15790 (WP_006862741.1, 211 aa)
- RplD, Ribosomal protein L4 (COG0088): NQ534_RS15795 (WP_006862742.1, 206 aa)
- RplE, Ribosomal protein L5 (COG0094): NQ534_RS15850 (WP_040783892.1, 180 aa)
- RplF, Ribosomal protein L6P/L9E (COG0097): NQ534_RS15865 (WP_040783897.1, 179 aa)
- RplI, Ribosomal protein L9 (COG0359): NQ534_RS11720 (WP_040781249.1, 148 aa)
- RplJ, Ribosomal protein L10 (COG0244): NQ534_RS15430 (WP_006862655.1, 163 aa)
- RplK, Ribosomal protein L11 (COG0080): NQ534_RS05380 (WP_006862840.1, 141 aa)
- RplL, Ribosomal protein L7/L12 (COG0222): NQ534_RS15435 (WP_040783844.1, 123 aa)
- RplM, Ribosomal protein L13 (COG0102): NQ534_RS03755 (WP_006862232.1, 142 aa)
- RplN, Ribosomal protein L14 (COG0093): NQ534_RS15840 (WP_006862751.1, 122 aa)
- RplO, Ribosomal protein L15 (COG0200): NQ534_RS15885 (WP_040783904.1, 146 aa)
- RplP, Ribosomal protein L16/L10AE (COG0197): NQ534_RS15825 (WP_006862748.1, 145 aa)
- RplQ, Ribosomal protein L17 (COG0203): NQ534_RS13275 (WP_040784939.1, 178 aa)
- RplR, Ribosomal protein L18 (COG0256): NQ534_RS15870 (WP_040783899.1, 122 aa)
- RplS, Ribosomal protein L19 (COG0335): NQ534_RS19055 (WP_006861173.1, 115 aa)
- RplT, Ribosomal protein L20 (COG0292): NQ534_RS04435 (WP_006860916.1, 118 aa)
- RplU, Ribosomal protein L21 (COG0261): NQ534_RS19810 (WP_006864338.1, 101 aa)
- RplV, Ribosomal protein L22 (COG0091): NQ534_RS15815 (WP_040783889.1, 128 aa)
- RplW, Ribosomal protein L23 (COG0089): NQ534_RS15800 (WP_006862743.1, 99 aa)
- RplX, Ribosomal protein L24 (COG0198): NQ534_RS15845 (WP_006862752.1, 104 aa)
- RplY, Ribosomal protein L25 (general stress protein Ctc) (COG1825): NQ534_RS13430 (WP_006863807.1, 195 aa)
- RpmA, Ribosomal protein L27 (COG0211): NQ534_RS19800 (WP_006864336.1, 93 aa)
- RpmB, Ribosomal protein L28 (COG0227): NQ534_RS20025 (WP_074679814.1, 61 aa)
- RpmC, Ribosomal protein L29 (COG0255): NQ534_RS15830 (WP_006862749.1, 67 aa)
- RpmD, Ribosomal protein L30/L7E (COG1841): NQ534_RS15880 (WP_006862759.1, 60 aa)
- RpmE, Ribosomal protein L31 (COG0254): NQ534_RS01085 (WP_006860154.1, 67 aa)
- RpmF, Ribosomal protein L32 (COG0333): NQ534_RS18985 (WP_006861188.1, 59 aa)
- RpmG, Ribosomal protein L33 (COG0267): NQ534_RS05395 (WP_040784044.1, 49 aa)
- RpmH, Ribosomal protein L34 (COG0230): NQ534_RS09785 (WP_006863950.1, 44 aa)
- RpmI, Ribosomal protein L35 (COG0291): NQ534_RS04440 (WP_006860915.1, 65 aa)
- RpmJ, Ribosomal protein L36 (COG0257): NQ534_RS13250 (WP_003497809.1, 37 aa)

Pathway or system: Ribosome 50S subunit.
